Cofactor biosyntheses

Organism: Trifolium pratense
Source: Plant Reactome R-TPR-2867929

Inferred computationally, by protein orthology, from the curated rice pathway; names of forms and residue numbers follow that pathway's proteins.

Parent pathway: Metabolism and regulation
Sub-pathways:
- Ascorbate biosynthesis
- Biotin biosynthesis II
- Chlorophyll a biosynthesis I
- Chlorophyll a biosynthesis II
- Chlorophyll cycle
- Flavin biosynthesis
- Folate polyglutamylation I
- Folate polyglutamylation II
- Gamma-glutamyl cycle
- Glutathione biosynthesis
- Glutathione redox reactions I
- Glutathione redox reactions II
- Methylerythritol phosphate pathway
- NAD biosynthesis I (from aspartate)
- Pantothenate and coenzyme A biosynthesis III
- Pantothenate biosynthesis I
- Pantothenate biosynthesis II
- Pantothenate biosynthesis III
- Phylloquinone biosynthesis
- Pyridoxal 5'-phosphate biosynthesis
- Pyridoxal 5'-phosphate salvage pathway
- Pyridoxamine anabolism
- Tetrahydrofolate biosynthesis I
- Tetrahydrofolate biosynthesis II
- Tetrapyrrole biosynthesis I
- Thiamine biosynthesis
- Vitamin E biosynthesis

Members (sub-pathways included) (105): LOC123882172, LOC123884052, LOC123884252, LOC123885470, LOC123885626, LOC123885704, LOC123885782, LOC123889322, LOC123889674, LOC123890620, LOC123890877, LOC123891182, LOC123897558, LOC123897625, LOC123899757, LOC123903116, LOC123905968, LOC123906467, LOC123906573, LOC123908269, LOC123909086, LOC123911500, LOC123913029, LOC123914003, LOC123914508, LOC123915767, LOC123916282, LOC123917375, LOC123917634, LOC123917638, LOC123917659, LOC123918091, LOC123918205, LOC123918359, LOC123918433, LOC123920093, LOC123920673, LOC123921839, LOC123922013, LOC123923890, LOC123924323, Tp57577_TGAC_v2_gene10164, Tp57577_TGAC_v2_gene10168, Tp57577_TGAC_v2_gene10326, Tp57577_TGAC_v2_gene10403, Tp57577_TGAC_v2_gene11683, Tp57577_TGAC_v2_gene12827, Tp57577_TGAC_v2_gene12960, Tp57577_TGAC_v2_gene12964, Tp57577_TGAC_v2_gene13303, Tp57577_TGAC_v2_gene14634, Tp57577_TGAC_v2_gene1504, Tp57577_TGAC_v2_gene15281, Tp57577_TGAC_v2_gene1553, Tp57577_TGAC_v2_gene15573, Tp57577_TGAC_v2_gene16064, Tp57577_TGAC_v2_gene16133, Tp57577_TGAC_v2_gene16614, Tp57577_TGAC_v2_gene17001, Tp57577_TGAC_v2_gene17170, Tp57577_TGAC_v2_gene18090, Tp57577_TGAC_v2_gene18597, Tp57577_TGAC_v2_gene20819, Tp57577_TGAC_v2_gene2082, Tp57577_TGAC_v2_gene22328, Tp57577_TGAC_v2_gene22812, Tp57577_TGAC_v2_gene23155, Tp57577_TGAC_v2_gene23738, Tp57577_TGAC_v2_gene23872, Tp57577_TGAC_v2_gene24522, Tp57577_TGAC_v2_gene24561, Tp57577_TGAC_v2_gene25540, Tp57577_TGAC_v2_gene25788, Tp57577_TGAC_v2_gene25838, Tp57577_TGAC_v2_gene26899, Tp57577_TGAC_v2_gene27860, Tp57577_TGAC_v2_gene28053, Tp57577_TGAC_v2_gene28294, Tp57577_TGAC_v2_gene2833, Tp57577_TGAC_v2_gene2837, Tp57577_TGAC_v2_gene28555, Tp57577_TGAC_v2_gene30521, Tp57577_TGAC_v2_gene3085, Tp57577_TGAC_v2_gene31246, Tp57577_TGAC_v2_gene32203, Tp57577_TGAC_v2_gene32422, Tp57577_TGAC_v2_gene33204, Tp57577_TGAC_v2_gene33253, Tp57577_TGAC_v2_gene3395, Tp57577_TGAC_v2_gene3413, Tp57577_TGAC_v2_gene34264, Tp57577_TGAC_v2_gene35293, Tp57577_TGAC_v2_gene35446, Tp57577_TGAC_v2_gene36668, Tp57577_TGAC_v2_gene37181, Tp57577_TGAC_v2_gene37486, Tp57577_TGAC_v2_gene40455, Tp57577_TGAC_v2_gene4310, Tp57577_TGAC_v2_gene4387, Tp57577_TGAC_v2_gene5323, Tp57577_TGAC_v2_gene5996, Tp57577_TGAC_v2_gene6921, Tp57577_TGAC_v2_gene8835, Tp57577_TGAC_v2_gene9540, Tp57577_TGAC_v2_gene9701